Pathway: Selenocompound metabolism - Hyphobacterium sp. CCMP332
KEGG pathway hyt00450
Organism: Hyphobacterium sp. CCMP332 (Prokaryotes > Bacteria > Alphaproteobacteria > Hyphobacterium)
Derived from the reference map by orthology, which does not show that the pathway is active here.
Class: Metabolism > Metabolism of other amino acids

## Reactions
L-Selenocysteine => L-Alanine + Hydrogen selenide. L-Selenocysteine + Reduced acceptor <=> Hydrogen selenide + L-Alanine + Acceptor (R03599, EC 4.4.1.16). Catalysed by cysteine desulfurase / selenocysteine lyase: HXX25_04125.
Selenate => Adenylyl selenate. ATP + Selenate <=> Diphosphate + Adenylyl selenate (R04929, EC 2.7.7.4). Catalysed by bifunctional enzyme CysN/CysC: cysN (HXX25_00180); sulfate adenylyltransferase subunit 2: cysD (HXX25_00175).
Se-Methyl-L-selenocysteine => Methaneselenol. Se-Methyl-L-selenocysteine + H2O <=> Pyruvate + Ammonia + Methaneselenol (R09366, EC 4.4.1.1). Catalysed by cystathionine gamma-lyase: HXX25_11700.
L-Selenocystathionine => Selenohomocysteine. L-Selenocystathionine + H2O <=> Selenohomocysteine + Ammonia + Pyruvate (R04941, EC 4.4.1.13). Catalysed by cysteine-S-conjugate beta-lyase: metC (HXX25_04970).
Selenohomocysteine => L-Selenomethionine. Selenohomocysteine + 5-Methyltetrahydropteroyltri-L-glutamate <=> L-Selenomethionine + Tetrahydropteroyltri-L-glutamate (R09365, EC 2.1.1.13). Catalysed by 5-methyltetrahydrofolate--homocysteine methyltransferase: HXX25_02120, metH (HXX25_02125).
L-Selenomethionine => Methaneselenol. L-Selenomethionine + H2O <=> Methaneselenol + Ammonia + 2-Oxobutanoate (R04770, EC 4.4.1.1, 4.4.1.11). Catalysed by cystathionine gamma-lyase: HXX25_11700; methionine-gamma-lyase: HXX25_06800, HXX25_13130.
Selenite => Hydrogen selenide. Hydrogen selenide + 3 NADP+ + 3 H2O <=> Selenite + 3 NADPH + 5 H+ (R03596, EC 1.8.1.9). Catalysed by thioredoxin reductase (NADPH): trxB (HXX25_01930).
Methylselenic acid => Methaneselenol. 2 NADPH + 2 H+ + Methylselenic acid <=> 2 NADP+ + 2 H2O + Methaneselenol (R09372, EC 1.8.1.9). Catalysed by thioredoxin reductase (NADPH): trxB.
